Galactose metabolism in Devosia marina

Class: Carbohydrate metabolism. Proteins placed by automatic annotation (unreviewed entries).

Member: UDP-glucose 4-epimerase (EC 5.1.3.2). Genes: galE (GO014_08905, A0A7X3FR70)
  UDP-alpha-D-glucose = UDP-alpha-D-galactose [RHEA:22168]
